A KEGG organism pathway
Organism: Sporomusa paucivorans (Prokaryotes > Bacteria > other Bacillota > Sporomusa)
Genes are placed on KEGG's reference pathway by orthology. The organism may not use every step.
Only part of this genome's gene assignments is listed here.

Reactions
* (S)-Dihydroorotate <=> Orotate. (S)-Dihydroorotate + NAD+ <=> Orotate + H+ + NADH (R01869, EC 1.3.1.14). Catalysed by dihydroorotate dehydrogenase (NAD+) catalytic subunit: pyrD (SPX_22030).
* UMP => Uridine. UMP + H2O <=> Uridine + Orthophosphate (R00963, EC 3.1.3.5). Catalysed by 5'-nucleotidase: SPX_23070.
* dUMP => Deoxyuridine. dUMP + H2O <=> Deoxyuridine + Orthophosphate (R02102, EC 3.1.3.5). Catalysed by 5'-nucleotidase: SPX_23070.
* dTMP => Thymidine. dTMP + H2O <=> Thymidine + Orthophosphate (R01569, EC 3.1.3.5). Catalysed by 5'-nucleotidase: SPX_23070.
* CMP => Cytidine. CMP + H2O <=> Cytidine + Orthophosphate (R00511, EC 3.1.3.5). Catalysed by 5'-nucleotidase: SPX_23070.
* dCMP => Deoxycytidine. dCMP + H2O <=> Deoxycytidine + Orthophosphate (R01664, EC 3.1.3.5). Catalysed by 5'-nucleotidase: SPX_23070.

The pathway described above: Pyrimidine metabolism - Sporomusa paucivorans
KEGG pathway spax00240
Class: Metabolism > Nucleotide metabolism
